One subsystem of EMBL GEMs Flavobacterium urocaniciphilum DSM 27078, a genome-scale metabolic model of Flavobacterium urocaniciphilum DSM 27078: 11 reactions and 8 genes.
The model file names no subsystems; reactions are grouped by the subsystem or pathway that their identifiers have in BiGG, VMH, KEGG or MetaCyc, so a group may be only a fragment of its pathway.

1. 4-aminobutyrate transaminase, EC 2.6.1.19
   4-Aminobutanoate + 2-Oxoglutarate -> L-Glutamate + Succinic semialdehyde  (cytosol)
   Genes: WP_091464316.1

2. Acetylornithine transaminase, EC 2.6.1.11
   N2-Acetyl-L-ornithine + 2-Oxoglutarate <-> N-Acetyl-L-glutamate 5-semialdehyde + L-Glutamate  (cytosol)
   Genes: WP_091464391.1

3. Arginine decarboxylase, EC 4.1.1.19
   L-Arginine + H+ -> Agmatine + CO2  (cytosol)
   Genes: WP_091464897.1

4. Agmatinase, EC 3.5.3.11
   Agmatine + H2O -> Putrescine + Urea  (cytosol)
   Genes: WP_091467553.1

5. Putrescine Transaminase, EC 2.6.1.82
   2-Oxoglutarate + Putrescine -> 4-Aminobutanal + L-Glutamate  (cytosol)
   Genes: WP_091464391.1

6. Arginine decarboxylase, EC 4.1.1.19
   L-Arginine + H+ -> Agmatine + CO2  (periplasm)
   Genes: WP_091464897.1

7. Carbamoyl-phosphate synthase (glutamine-hydrolysing), EC 6.3.5.5
   2 ATP + L-Glutamine + H2O + Bicarbonate -> 2 ADP + Carbamoyl phosphate + L-Glutamate + 2 H+ + Phosphate  (cytosol)
   Genes: WP_091467566.1 or WP_091468684.1 or (WP_091467566.1 and WP_091468684.1)

8. Ornithine transaminase, EC 2.6.1.13
   2-Oxoglutarate + Ornithine -> L-Glutamate + L-Glutamate 5-semialdehyde  (cytosol)
   Genes: WP_091464391.1

9. L-glutamate 5-semialdehyde dehydratase (spontaneous)
   L-Glutamate 5-semialdehyde -> 1-Pyrroline-5-carboxylate + H+ + H2O  (cytosol)
   Genes: none (spontaneous)

10. 1-pyrroline-5-carboxylate dehydrogenase, EC 1.5.1.12
   1-Pyrroline-5-carboxylate + 2 H2O + NAD+ -> L-Glutamate + H+ + NADH  (cytosol)
   Genes: WP_091466082.1

11. Pyrroline-5-carboxylate reductase, EC 1.5.1.2
   1-Pyrroline-5-carboxylate + 2 H+ + NADPH -> NADP+ + L-Proline  (cytosol)
   Genes: WP_091464634.1

Subsystem: Arginine and proline metabolism